Clusters of the STRING functional association network
Organism: Monodelphis domestica

Uridine metabolic process, and Response to cycloheximide: UPP2, TYMP, PNP, UPP1, CDA
Mad3/Bub1 homology region 1, and Mad2-like: BUB1B, NEK2, MAD2L1, BUB1, CDC20
Nicotinate and nicotinamide metabolism, and NAD salvage: NUDT13, NMRK2, BST1, NMRK1, SIRT7, NADK, NADSYN1, NNMT, NNT, NADK2, SIRT3, NAPRT, NMNAT2, NAMPT, NMNAT3, QPRT, NUDT15, CD38, MROH6
NAD biosynthetic process, and dGTP catabolic process: NUDT13, NMRK2, NMRK1, NADSYN1, NAPRT, NMNAT2, NMNAT3, QPRT, NUDT15, MROH6
NAD biosynthetic process: NMRK1, NAPRT, NMNAT2, NMNAT3, QPRT
NAD-dependent histone deacetylase activity, and Biological rhythms: BST1, SIRT7, NNMT, SIRT3, NAMPT
Mixed, incl. Metal-dependent hydrolase, composite domain superfamily, and cytochrome-b5 reductase activity, acting on NAD(P)H: LOC100012925, CYB5R1, GOLT1A, DHODH, LOC100027752, DPYD, DPYS, DPYSL3, SLC23A2, SLC23A1, CYB5A, LOC100022115, ALLC, OXNAD1, LOC100021695, GPR143, UMPS, CYB5R4, H9H803_MONDO, CRMP1, KISS1, K7E199_MONDO, DPYSL2, ENSMODP00000043929, URAD, GOLT1B, LOC100028075, LOC100027533, DPYSL5, LOC100031988, ENSMODP00000060439
Mixed, incl. Metal-dependent hydrolase, composite domain superfamily, and L-ascorbic acid transmembrane transport: GOLT1A, DHODH, DPYD, DPYS, DPYSL3, SLC23A2, SLC23A1, LOC100022115, OXNAD1, GPR143, UMPS, CYB5R4, H9H803_MONDO, CRMP1, KISS1, K7E199_MONDO, DPYSL2, ENSMODP00000043929, GOLT1B, LOC100027533, DPYSL5, ENSMODP00000060439
Mixed, incl. Hydantoinase/dihydropyrimidinase, and Oxidoreductase FAD-binding domain: GOLT1A, DHODH, DPYD, DPYS, DPYSL3, SLC23A1, LOC100022115, GPR143, UMPS, CYB5R4, H9H803_MONDO, CRMP1, KISS1, DPYSL2, GOLT1B, LOC100027533, DPYSL5
Mixed, incl. Hydantoinase/dihydropyrimidinase, and Dihydroorotate dehydrogenase domain: GOLT1A, DHODH, DPYD, DPYS, DPYSL3, GPR143, UMPS, CYB5R4, H9H803_MONDO, CRMP1, KISS1
Mixed, incl. Dihydroorotate dehydrogenase domain, and Pyrimidine biosynthesis: DHODH, DPYD, DPYS, GPR143, UMPS, CYB5R4
Mixed, incl. Kisspeptin, and Xanthine/uracil permease: SLC23A2, OXNAD1, K7E199_MONDO, ENSMODP00000043929, ENSMODP00000060439
Urate catabolic process, and Allantoin catabolic process: LOC100012925, LOC100027752, ALLC, LOC100021695, URAD
Glutathione metabolism: CHAC1, GPX7, LAP3, MGST3, CHAC2, GSS, GGT7, PRDX6, EPHX1, GSTT2B, F6RC85_MONDO, CYP1B1, GPX2, OPLAH, LOC100022164, GPX1, MGST1, LOC100014035, LOC100017091, HPGDS, ANPEP, GSTK1, GPX3, GSTM3, GSR, GPX8, GSTP1, LOC100022188, GCLM, TXNDC12, GCLC, MGST2
Glutathione metabolism: GPX7, MGST3, PRDX6, EPHX1, GSTT2B, F6RC85_MONDO, CYP1B1, GPX2, LOC100022164, GPX1, MGST1, LOC100014035, LOC100017091, HPGDS, GSTK1, GPX3, GSTM3, GSR, GPX8, GSTP1, LOC100022188, TXNDC12, MGST2
Glutathione peroxidase conserved site, and Glutathione S-transferase, C-terminal domain: GPX7, PRDX6, F6RC85_MONDO, GPX2, GPX1, LOC100017091, GPX3, GSTM3, GSR, GPX8, GSTP1, LOC100022188, TXNDC12
Mixed, incl. Methylarsonate reductase activity, and Peroxiredoxin, AhpC-type: PRDX6, F6RC85_MONDO, GSTP1, LOC100022188, TXNDC12
Glutathione peroxidase conserved site: GPX7, GPX2, GPX1, GSR, GPX8
Metabolism of xenobiotics by cytochrome P450: MGST3, EPHX1, GSTT2B, CYP1B1, LOC100022164, MGST1, LOC100014035, HPGDS, GSTK1, MGST2
Glutathione S-transferase, N-terminal domain, and Response to cortisol: EPHX1, GSTT2B, CYP1B1, LOC100022164, HPGDS
Glutathione biosynthetic process, and Cytosol aminopeptidase family, catalytic domain: LAP3, GSS, GGT7, ANPEP, GCLM, GCLC
Detoxification of Reactive Oxygen Species, and Protein repair: TXN2, PRDX1, GPX4, PRDX5, SOD2, NME9, TXNRD2, SRXN1, SOD1, TXNIP, K7E1A3_MONDO, MSRB3, ENSMODP00000043813, ENSMODP00000046774, PRDX3, ENSMODP00000049836, ENSMODP00000050014, MSRA, ENSMODP00000051027, PRDX2, GLRX, PARK7, ENSMODP00000057895, ENSMODP00000059100, LOC103096822, MSRB2
Mixed, incl. Thioredoxin peroxidase activity, and Protein repair: TXN2, PRDX1, PRDX5, NME9, TXNRD2, SRXN1, TXNIP, K7E1A3_MONDO, ENSMODP00000043813, ENSMODP00000046774, PRDX3, ENSMODP00000049836, ENSMODP00000050014, ENSMODP00000051027, PRDX2, ENSMODP00000057895, ENSMODP00000059100
Thioredoxin peroxidase activity, and Protein repair: TXN2, PRDX5, TXNRD2, TXNIP, K7E1A3_MONDO, ENSMODP00000043813, PRDX3, ENSMODP00000050014, ENSMODP00000051027, PRDX2, ENSMODP00000059100
AhpC/TSA family, and Response to selenium ion: TXN2, PRDX5, TXNRD2, ENSMODP00000043813, PRDX3
SelR domain, and Glutathione-disulfide reductase (NADPH) activity: MSRB3, MSRA, GLRX, LOC103096822, MSRB2
Gamma-glutamyltranspeptidase, and ATP-grasp fold, RimK-type: FOLH1, NAT8L, F6PUZ9_MONDO, RIMKLA, RIMKLB, H9H7I2_MONDO, GGT5
Mixed, incl. Selenocysteine synthesis, and Selenocysteine: SEPSECS, F6UZL6_MONDO, SEPHS2, PSTK, EEFSEC, SELENOF, SELENOS, SECISBP2, F6VQE9_MONDO, SEPHS1, SELENOT, DIO1, F6U275_MONDO, TXNRD3, ENSMODP00000048962, SELENOK, LOC103092739, SELENOO, DIO2, ENSMODP00000057723, SELENOH
Mixed, incl. Selenocysteine synthesis, and Selenoprotein, Rdx-type: SEPSECS, F6UZL6_MONDO, SEPHS2, PSTK, EEFSEC, SELENOF, SELENOS, SECISBP2, F6VQE9_MONDO, SEPHS1, SELENOT, TXNRD3, SELENOK, LOC103092739, SELENOO, SELENOH
Mixed, incl. Derlin-1-VIMP complex, and Selenoprotein SelK/SelG: SELENOF, SELENOS, F6VQE9_MONDO, SELENOK, SELENOH
Selenocysteine synthesis: SEPSECS, SEPHS2, PSTK, EEFSEC, SECISBP2, SEPHS1, TXNRD3
Mixed, incl. Acid phosphatase activity, and Degradation of cysteine and homocysteine: OCA2, MPST, TST, TSTD1, ACP5, LACTB2, YBEY, RFT1, GLRX2, F6SDK7_MONDO, PPIA, FLAD1, SQOR, ACP6, SELENBP1, MBLAC2, C5H4orf19, F6YQ48_MONDO, LOC100618884, LOC100011004, F6SW05_MONDO, F6UP37_MONDO, ACP1, TSTD3, K7E491_MONDO, LOC103098366, K7E4Q9_MONDO, RFK, DDT, LOC103102381, GLOD4, ACSF2, AIFM1, ACP7, ACP2, AKAP7
Mixed, incl. Degradation of cysteine and homocysteine, and Metallo-beta-lactamase: MPST, TST, TSTD1, LACTB2, YBEY, F6SDK7_MONDO, PPIA, SQOR, SELENBP1, MBLAC2, C5H4orf19, F6YQ48_MONDO, LOC100618884, LOC100011004, TSTD3, K7E491_MONDO, LOC103098366, K7E4Q9_MONDO, DDT, LOC103102381, GLOD4, ACSF2, AIFM1, AKAP7
Mixed, incl. Sulfur metabolism, and AKAP7 25 RNA ligase-like domain: MPST, TST, TSTD1, YBEY, PPIA, SQOR, SELENBP1, F6YQ48_MONDO, LOC100618884, LOC100011004, TSTD3, LOC103098366, DDT, LOC103102381, ACSF2, AIFM1, AKAP7
Mixed, incl. AKAP7 25 RNA ligase-like domain, and Sulfide oxidation to sulfate: TSTD1, YBEY, PPIA, LOC100618884, LOC100011004, TSTD3, LOC103098366, LOC103102381, ACSF2, AIFM1, AKAP7
AKAP7 25 RNA ligase-like domain, and Sulfide oxidation to sulfate: TSTD1, YBEY, TSTD3, LOC103098366, ACSF2, AKAP7
Transsulfuration, and Sulfide oxidation: MPST, TST, SQOR, SELENBP1, F6YQ48_MONDO
Mixed, incl. Cyclin A/B-like, and Cyclin-dependent kinase, regulatory subunit: CDK18, PLK1, CCNB2, CCNB3, CKS2, WEE2, CDC25A, F6XIC9_MONDO, CDK1, CCNB1, CDC25C, PLK3, CCNG1, CKS1B, CDK16, ENSMODP00000048378, CDK15, WEE1, ENSMODP00000052345, LOC100026636, CCNG2, ENSMODP00000055122, ENSMODP00000059011
Mixed, incl. Metallo-beta-lactamase, and Vicinal oxygen chelate (VOC) domain: LACTB2, F6SDK7_MONDO, MBLAC2, C5H4orf19, K7E491_MONDO, K7E4Q9_MONDO, GLOD4
Mixed, incl. G2/M DNA replication checkpoint, and M-phase inducer phosphatase: CDK18, PLK1, CCNB2, CCNB3, WEE2, CDC25A, F6XIC9_MONDO, CDK1, CCNB1, CDC25C, PLK3, ENSMODP00000048378, CDK15, WEE1, ENSMODP00000052345, LOC100026636, ENSMODP00000059011
